Regulon: Sme2.5_04027.1_g00002.1 targets
Species: Solanum melongena
Database: PlantRegMap
Method: promoter scan with the factor's binding motif, no further support

Genes with the motif in their promoter (419):
Sme2.5_00003.1_g00027.1, Sme2.5_00035.1_g00024.1, Sme2.5_00043.1_g00002.1, Sme2.5_00047.1_g00007.1, Sme2.5_00068.1_g00027.1, Sme2.5_00077.1_g00023.1, Sme2.5_00079.1_g00011.1, Sme2.5_00086.1_g00003.1, Sme2.5_00089.1_g00007.1, Sme2.5_00103.1_g00026.1, Sme2.5_00109.1_g00008.1, Sme2.5_00109.1_g00013.1, Sme2.5_00128.1_g00018.1, Sme2.5_00143.1_g00012.1, Sme2.5_00147.1_g00010.1, Sme2.5_00193.1_g00003.1, Sme2.5_00204.1_g00017.1, Sme2.5_00209.1_g00002.1, Sme2.5_00210.1_g00012.1, Sme2.5_00228.1_g00007.1, Sme2.5_00230.1_g00013.1, Sme2.5_00235.1_g00011.1, Sme2.5_00236.1_g00017.1, Sme2.5_00237.1_g00006.1, Sme2.5_00252.1_g00012.1,
Sme2.5_00253.1_g00014.1, Sme2.5_00262.1_g00006.1, Sme2.5_00262.1_g00007.1, Sme2.5_00281.1_g00007.1, Sme2.5_00287.1_g00008.1, Sme2.5_00294.1_g00006.1, Sme2.5_00295.1_g00015.1, Sme2.5_00301.1_g00004.1, Sme2.5_00309.1_g00009.1, Sme2.5_00320.1_g00011.1, Sme2.5_00324.1_g00005.1, Sme2.5_00333.1_g00008.1, Sme2.5_00364.1_g00009.1, Sme2.5_00367.1_g00003.1, Sme2.5_00370.1_g00027.1, Sme2.5_00375.1_g00002.1, Sme2.5_00414.1_g00001.1, Sme2.5_00418.1_g00001.1, Sme2.5_00420.1_g00017.1, Sme2.5_00422.1_g00006.1, Sme2.5_00428.1_g00013.1, Sme2.5_00438.1_g00008.1, Sme2.5_00443.1_g00010.1, Sme2.5_00450.1_g00003.1, Sme2.5_00483.1_g00024.1,
Sme2.5_00500.1_g00008.1, Sme2.5_00503.1_g00010.1, Sme2.5_00514.1_g00001.1, Sme2.5_00527.1_g00008.1, Sme2.5_00567.1_g00007.1, Sme2.5_00583.1_g00008.1, Sme2.5_00593.1_g00007.1, Sme2.5_00608.1_g00002.1, Sme2.5_00621.1_g00014.1, Sme2.5_00652.1_g00015.1, Sme2.5_00686.1_g00006.1, Sme2.5_00716.1_g00008.1, Sme2.5_00754.1_g00012.1, Sme2.5_00762.1_g00003.1, Sme2.5_00785.1_g00003.1, Sme2.5_00799.1_g00007.1, Sme2.5_00799.1_g00014.1, Sme2.5_00812.1_g00004.1, Sme2.5_00818.1_g00016.1, Sme2.5_00840.1_g00010.1, Sme2.5_00844.1_g00012.1, Sme2.5_00888.1_g00004.1, Sme2.5_00912.1_g00001.1, Sme2.5_00918.1_g00007.1, Sme2.5_00926.1_g00004.1,
Sme2.5_00968.1_g00008.1, Sme2.5_00976.1_g00009.1, Sme2.5_00976.1_g00013.1, Sme2.5_00978.1_g00003.1, Sme2.5_00979.1_g00011.1, Sme2.5_00979.1_g00012.1, Sme2.5_00980.1_g00009.1, Sme2.5_01020.1_g00006.1, Sme2.5_01025.1_g00001.1, Sme2.5_01027.1_g00003.1, Sme2.5_01064.1_g00010.1, Sme2.5_01113.1_g00012.1, Sme2.5_01118.1_g00003.1, Sme2.5_01129.1_g00004.1, Sme2.5_01155.1_g00001.1, Sme2.5_01155.1_g00002.1, Sme2.5_01162.1_g00007.1, Sme2.5_01176.1_g00008.1, Sme2.5_01212.1_g00004.1, Sme2.5_01231.1_g00008.1, Sme2.5_01308.1_g00005.1, Sme2.5_01320.1_g00010.1, Sme2.5_01325.1_g00001.1, Sme2.5_01337.1_g00009.1, Sme2.5_01340.1_g00011.1,
Sme2.5_01377.1_g00001.1, Sme2.5_01383.1_g00002.1, Sme2.5_01402.1_g00009.1, Sme2.5_01422.1_g00006.1, Sme2.5_01422.1_g00010.1, Sme2.5_01445.1_g00012.1, Sme2.5_01459.1_g00008.1, Sme2.5_01465.1_g00008.1, Sme2.5_01466.1_g00005.1, Sme2.5_01466.1_g00007.1, Sme2.5_01479.1_g00008.1, Sme2.5_01480.1_g00004.1, Sme2.5_01492.1_g00006.1, Sme2.5_01500.1_g00005.1, Sme2.5_01532.1_g00003.1, Sme2.5_01536.1_g00009.1, Sme2.5_01560.1_g00006.1, Sme2.5_01561.1_g00012.1, Sme2.5_01567.1_g00006.1, Sme2.5_01573.1_g00012.1, Sme2.5_01573.1_g00013.1, Sme2.5_01595.1_g00002.1, Sme2.5_01599.1_g00002.1, Sme2.5_01607.1_g00006.1, Sme2.5_01612.1_g00003.1,
Sme2.5_01649.1_g00008.1, Sme2.5_01653.1_g00004.1, Sme2.5_01656.1_g00009.1, Sme2.5_01659.1_g00001.1, Sme2.5_01660.1_g00009.1, Sme2.5_01678.1_g00002.1, Sme2.5_01682.1_g00007.1, Sme2.5_01684.1_g00002.1, Sme2.5_01685.1_g00010.1, Sme2.5_01704.1_g00004.1, Sme2.5_01712.1_g00007.1, Sme2.5_01774.1_g00011.1, Sme2.5_01791.1_g00007.1, Sme2.5_01815.1_g00004.1, Sme2.5_01819.1_g00004.1, Sme2.5_01857.1_g00002.1, Sme2.5_01913.1_g00007.1, Sme2.5_01930.1_g00004.1, Sme2.5_01959.1_g00004.1, Sme2.5_01960.1_g00007.1, Sme2.5_01972.1_g00003.1, Sme2.5_02000.1_g00009.1, Sme2.5_02004.1_g00007.1, Sme2.5_02007.1_g00013.1, Sme2.5_02095.1_g00001.1,
Sme2.5_02095.1_g00005.1, Sme2.5_02096.1_g00007.1, Sme2.5_02104.1_g00001.1, Sme2.5_02116.1_g00006.1, Sme2.5_02128.1_g00006.1, Sme2.5_02173.1_g00005.1, Sme2.5_02177.1_g00001.1, Sme2.5_02191.1_g00001.1, Sme2.5_02195.1_g00009.1, Sme2.5_02274.1_g00006.1, Sme2.5_02276.1_g00004.1, Sme2.5_02321.1_g00001.1, Sme2.5_02324.1_g00011.1, Sme2.5_02347.1_g00003.1, Sme2.5_02378.1_g00008.1, Sme2.5_02404.1_g00008.1, Sme2.5_02421.1_g00006.1, Sme2.5_02459.1_g00003.1, Sme2.5_02475.1_g00008.1, Sme2.5_02515.1_g00008.1, Sme2.5_02559.1_g00009.1, Sme2.5_02622.1_g00008.1, Sme2.5_02647.1_g00001.1, Sme2.5_02664.1_g00007.1, Sme2.5_02680.1_g00007.1,
Sme2.5_02709.1_g00004.1, Sme2.5_02726.1_g00006.1, Sme2.5_02774.1_g00007.1, Sme2.5_02783.1_g00001.1, Sme2.5_02817.1_g00003.1, Sme2.5_02828.1_g00002.1, Sme2.5_02847.1_g00003.1, Sme2.5_02885.1_g00004.1, Sme2.5_02913.1_g00004.1, Sme2.5_02934.1_g00002.1, Sme2.5_02939.1_g00002.1, Sme2.5_02994.1_g00010.1, Sme2.5_03025.1_g00009.1, Sme2.5_03032.1_g00006.1, Sme2.5_03047.1_g00003.1, Sme2.5_03056.1_g00001.1, Sme2.5_03061.1_g00004.1, Sme2.5_03061.1_g00005.1, Sme2.5_03062.1_g00002.1, Sme2.5_03070.1_g00010.1, Sme2.5_03077.1_g00002.1, Sme2.5_03077.1_g00006.1, Sme2.5_03083.1_g00001.1, Sme2.5_03088.1_g00007.1, Sme2.5_03105.1_g00006.1,
Sme2.5_03112.1_g00001.1, Sme2.5_03112.1_g00002.1, Sme2.5_03168.1_g00007.1, Sme2.5_03201.1_g00003.1, Sme2.5_03209.1_g00004.1, Sme2.5_03214.1_g00015.1, Sme2.5_03215.1_g00001.1, Sme2.5_03218.1_g00003.1, Sme2.5_03258.1_g00004.1, Sme2.5_03277.1_g00002.1, Sme2.5_03284.1_g00005.1, Sme2.5_03308.1_g00010.1, Sme2.5_03332.1_g00002.1, Sme2.5_03379.1_g00002.1, Sme2.5_03391.1_g00005.1, Sme2.5_03391.1_g00006.1, Sme2.5_03455.1_g00004.1, Sme2.5_03507.1_g00004.1, Sme2.5_03510.1_g00001.1, Sme2.5_03529.1_g00008.1, Sme2.5_03532.1_g00002.1, Sme2.5_03572.1_g00010.1, Sme2.5_03588.1_g00001.1, Sme2.5_03599.1_g00001.1, Sme2.5_03676.1_g00005.1,
Sme2.5_03678.1_g00017.1, Sme2.5_03701.1_g00002.1, Sme2.5_03786.1_g00004.1, Sme2.5_03787.1_g00004.1, Sme2.5_03787.1_g00005.1, Sme2.5_03856.1_g00009.1, Sme2.5_03881.1_g00006.1, Sme2.5_03881.1_g00007.1, Sme2.5_03925.1_g00006.1, Sme2.5_03992.1_g00007.1, Sme2.5_04032.1_g00007.1, Sme2.5_04060.1_g00004.1, Sme2.5_04090.1_g00002.1, Sme2.5_04097.1_g00009.1, Sme2.5_04110.1_g00008.1, Sme2.5_04174.1_g00001.1, Sme2.5_04251.1_g00007.1, Sme2.5_04272.1_g00003.1, Sme2.5_04281.1_g00001.1, Sme2.5_04283.1_g00003.1, Sme2.5_04352.1_g00003.1, Sme2.5_04354.1_g00003.1, Sme2.5_04399.1_g00003.1, Sme2.5_04412.1_g00004.1, Sme2.5_04442.1_g00004.1,
Sme2.5_04486.1_g00003.1, Sme2.5_04504.1_g00007.1, Sme2.5_04547.1_g00003.1, Sme2.5_04553.1_g00004.1, Sme2.5_04631.1_g00005.1, Sme2.5_04666.1_g00003.1, Sme2.5_04743.1_g00007.1, Sme2.5_04759.1_g00005.1, Sme2.5_04786.1_g00001.1, Sme2.5_04806.1_g00006.1, Sme2.5_04832.1_g00004.1, Sme2.5_04839.1_g00003.1, Sme2.5_04891.1_g00001.1, Sme2.5_04985.1_g00004.1, Sme2.5_05012.1_g00004.1, Sme2.5_05080.1_g00003.1, Sme2.5_05089.1_g00002.1, Sme2.5_05136.1_g00007.1, Sme2.5_05138.1_g00002.1, Sme2.5_05201.1_g00005.1, Sme2.5_05229.1_g00004.1, Sme2.5_05232.1_g00007.1, Sme2.5_05286.1_g00003.1, Sme2.5_05343.1_g00008.1, Sme2.5_05350.1_g00003.1,
Sme2.5_05396.1_g00001.1, Sme2.5_05468.1_g00002.1, Sme2.5_05551.1_g00003.1, Sme2.5_05554.1_g00002.1, Sme2.5_05555.1_g00005.1, Sme2.5_05602.1_g00003.1, Sme2.5_05653.1_g00003.1, Sme2.5_05686.1_g00004.1, Sme2.5_05691.1_g00003.1, Sme2.5_05783.1_g00002.1, Sme2.5_05794.1_g00002.1, Sme2.5_05845.1_g00004.1, Sme2.5_05875.1_g00001.1, Sme2.5_05903.1_g00001.1, Sme2.5_05917.1_g00003.1, Sme2.5_05977.1_g00003.1, Sme2.5_06001.1_g00001.1, Sme2.5_06027.1_g00002.1, Sme2.5_06041.1_g00005.1, Sme2.5_06050.1_g00001.1, Sme2.5_06060.1_g00001.1, Sme2.5_06093.1_g00004.1, Sme2.5_06169.1_g00004.1, Sme2.5_06280.1_g00001.1, Sme2.5_06285.1_g00003.1,
Sme2.5_06293.1_g00001.1, Sme2.5_06343.1_g00002.1, Sme2.5_06417.1_g00006.1, Sme2.5_06575.1_g00001.1, Sme2.5_06594.1_g00004.1, Sme2.5_06645.1_g00001.1, Sme2.5_06687.1_g00002.1, Sme2.5_06687.1_g00003.1, Sme2.5_06699.1_g00005.1, Sme2.5_06821.1_g00006.1, Sme2.5_06830.1_g00003.1, Sme2.5_06882.1_g00004.1, Sme2.5_06883.1_g00001.1, Sme2.5_06898.1_g00001.1, Sme2.5_06914.1_g00002.1, Sme2.5_07036.1_g00004.1, Sme2.5_07075.1_g00001.1, Sme2.5_07351.1_g00006.1, Sme2.5_07448.1_g00005.1, Sme2.5_07622.1_g00002.1, Sme2.5_07799.1_g00002.1, Sme2.5_07897.1_g00003.1, Sme2.5_07981.1_g00006.1, Sme2.5_08019.1_g00005.1, Sme2.5_08053.1_g00004.1,
Sme2.5_08053.1_g00005.1, Sme2.5_08204.1_g00002.1, Sme2.5_08280.1_g00001.1, Sme2.5_08325.1_g00002.1, Sme2.5_08498.1_g00004.1, Sme2.5_08500.1_g00002.1, Sme2.5_08530.1_g00001.1, Sme2.5_08561.1_g00002.1, Sme2.5_08571.1_g00002.1, Sme2.5_08724.1_g00003.1, Sme2.5_08736.1_g00001.1, Sme2.5_08812.1_g00003.1, Sme2.5_08825.1_g00002.1, Sme2.5_08825.1_g00003.1, Sme2.5_08857.1_g00001.1, Sme2.5_08989.1_g00002.1, Sme2.5_09063.1_g00005.1, Sme2.5_09106.1_g00001.1, Sme2.5_09306.1_g00004.1, Sme2.5_09378.1_g00003.1, Sme2.5_09403.1_g00001.1, Sme2.5_09566.1_g00002.1, Sme2.5_09576.1_g00002.1, Sme2.5_09610.1_g00002.1, Sme2.5_09766.1_g00001.1,
Sme2.5_09867.1_g00001.1, Sme2.5_09890.1_g00001.1, Sme2.5_09998.1_g00001.1, Sme2.5_10217.1_g00003.1, Sme2.5_10222.1_g00003.1, Sme2.5_10370.1_g00001.1, Sme2.5_10438.1_g00001.1, Sme2.5_10614.1_g00002.1, Sme2.5_10816.1_g00001.1, Sme2.5_10839.1_g00001.1, Sme2.5_10877.1_g00002.1, Sme2.5_11002.1_g00002.1, Sme2.5_11031.1_g00002.1, Sme2.5_11038.1_g00003.1, Sme2.5_11049.1_g00001.1, Sme2.5_11080.1_g00002.1, Sme2.5_11201.1_g00001.1, Sme2.5_11248.1_g00002.1, Sme2.5_11330.1_g00001.1, Sme2.5_11346.1_g00002.1, Sme2.5_11371.1_g00003.1, Sme2.5_11416.1_g00001.1, Sme2.5_11665.1_g00002.1, Sme2.5_11730.1_g00001.1, Sme2.5_11730.1_g00003.1,
Sme2.5_12101.1_g00001.1, Sme2.5_12169.1_g00001.1, Sme2.5_12233.1_g00002.1, Sme2.5_12421.1_g00001.1, Sme2.5_12504.1_g00003.1, Sme2.5_12507.1_g00001.1, Sme2.5_12536.1_g00001.1, Sme2.5_12616.1_g00001.1, Sme2.5_12616.1_g00002.1, Sme2.5_12727.1_g00001.1, Sme2.5_12806.1_g00002.1, Sme2.5_12815.1_g00001.1, Sme2.5_13229.1_g00001.1, Sme2.5_13595.1_g00002.1, Sme2.5_13701.1_g00002.1, Sme2.5_13701.1_g00003.1, Sme2.5_13961.1_g00001.1, Sme2.5_13996.1_g00003.1, Sme2.5_14013.1_g00001.1, Sme2.5_14346.1_g00001.1, Sme2.5_14414.1_g00002.1, Sme2.5_14726.1_g00001.1, Sme2.5_14775.1_g00001.1, Sme2.5_15034.1_g00001.1, Sme2.5_15518.1_g00002.1,
Sme2.5_15960.1_g00002.1, Sme2.5_16310.1_g00002.1, Sme2.5_16367.1_g00001.1, Sme2.5_17192.1_g00001.1, Sme2.5_18528.1_g00002.1, Sme2.5_19216.1_g00001.1, Sme2.5_20831.1_g00001.1, Sme2.5_20941.1_g00001.1, Sme2.5_21088.1_g00001.1, Sme2.5_21838.1_g00002.1, Sme2.5_22932.1_g00001.1, Sme2.5_24274.1_g00001.1, Sme2.5_24934.1_g00001.1, Sme2.5_25313.1_g00001.1, Sme2.5_26491.1_g00002.1, Sme2.5_27208.1_g00002.1, Sme2.5_28541.1_g00001.1, Sme2.5_28825.1_g00001.1, Sme2.5_30174.1_g00001.1
